Organism: Thellungiella parvula
Source: PlantRegMap
Method: promoter scan with the factor's binding motif, no further support

Genes with the motif in their promoter (245):
Tp1g00090, Tp1g00490, Tp1g01500, Tp1g01910, Tp1g06320, Tp1g09940, Tp1g10350, Tp1g10560, Tp1g11560, Tp1g13260, Tp1g13310, Tp1g13590, Tp1g13780, Tp1g14440, Tp1g15930, Tp1g17500, Tp1g17810, Tp1g19440, Tp1g19900, Tp1g20560, Tp1g20610, Tp1g20900, Tp1g20930, Tp1g20940, Tp1g21500,
Tp1g21780, Tp1g24410, Tp1g24540, Tp1g24690, Tp1g24910, Tp1g24950, Tp1g26980, Tp1g26990, Tp1g27910, Tp1g29370, Tp1g30220, Tp1g33900, Tp1g34070, Tp1g36180, Tp1g38530, Tp1g40000, Tp1g41270, Tp2g00270, Tp2g00330, Tp2g00920, Tp2g01990, Tp2g05670, Tp2g08660, Tp2g08710, Tp2g09730,
Tp2g10320, Tp2g12680, Tp2g13030, Tp2g14370, Tp2g14640, Tp2g15470, Tp2g16770, Tp2g18240, Tp2g18560, Tp2g18600, Tp2g20450, Tp2g22050, Tp2g23170, Tp2g25910, Tp2g26950, Tp2g27180, Tp2g28050, Tp2g28130, Tp2g28270, Tp2g28760, Tp2g29690, Tp2g29700, Tp2g29750, Tp2g29760, Tp2g30610,
Tp3g00680, Tp3g00690, Tp3g00970, Tp3g01340, Tp3g02140, Tp3g03000, Tp3g05380, Tp3g06770, Tp3g07610, Tp3g08720, Tp3g14690, Tp3g15800, Tp3g15840, Tp3g16150, Tp3g17630, Tp3g18010, Tp3g18290, Tp3g19990, Tp3g20800, Tp3g21410, Tp3g21420, Tp3g22850, Tp3g25120, Tp3g27650, Tp3g28510,
Tp4g00470, Tp4g00710, Tp4g03360, Tp4g03510, Tp4g09770, Tp4g10410, Tp4g10490, Tp4g13750, Tp4g14220, Tp4g14660, Tp4g15710, Tp4g15760, Tp4g19120, Tp4g21330, Tp4g21710, Tp4g22060, Tp4g22410, Tp4g23430, Tp4g26950, Tp4g27040, Tp4g27530, Tp4g27540, Tp4g28010, Tp4g29330, Tp4g29660,
Tp5g00550, Tp5g00890, Tp5g01600, Tp5g01610, Tp5g01770, Tp5g02440, Tp5g02450, Tp5g04130, Tp5g06070, Tp5g09580, Tp5g10890, Tp5g12670, Tp5g13030, Tp5g14190, Tp5g19610, Tp5g23080, Tp5g23100, Tp5g23640, Tp5g23700, Tp5g23820, Tp5g25570, Tp5g26170, Tp5g27790, Tp5g29010, Tp5g29380,
Tp5g30520, Tp5g31140, Tp5g31170, Tp5g31240, Tp5g31250, Tp5g34580, Tp5g35210, Tp5g35230, Tp6g00230, Tp6g00340, Tp6g00550, Tp6g01020, Tp6g01220, Tp6g01580, Tp6g01790, Tp6g01930, Tp6g02100, Tp6g06100, Tp6g06480, Tp6g07440, Tp6g07760, Tp6g07900, Tp6g09560, Tp6g14320, Tp6g14810,
Tp6g15000, Tp6g15690, Tp6g15890, Tp6g21150, Tp6g22770, Tp6g24120, Tp6g24690, Tp6g24830, Tp6g25200, Tp6g25300, Tp6g26300, Tp6g26320, Tp6g27550, Tp6g27770, Tp6g27920, Tp6g30440, Tp6g31170, Tp6g31720, Tp6g32960, Tp6g35770, Tp6g36270, Tp6g36350, Tp6g37980, Tp6g37990, Tp6g38130,
Tp6g38760, Tp6g39780, Tp6g39980, Tp6g39990, Tp6g40460, Tp7g00130, Tp7g00900, Tp7g01130, Tp7g01650, Tp7g02190, Tp7g05300, Tp7g05490, Tp7g06150, Tp7g06870, Tp7g08020, Tp7g12120, Tp7g12710, Tp7g13020, Tp7g14050, Tp7g14710, Tp7g14950, Tp7g15310, Tp7g15710, Tp7g17610, Tp7g18320,
Tp7g18450, Tp7g19650, Tp7g19990, Tp7g20350, Tp7g20640, Tp7g21150, Tp7g21200, Tp7g22260, Tp7g22310, Tp7g22660, Tp7g23800, Tp7g23970, Tp7g24120, Tp7g24180, Tp7g25130, Tp7g26470, Tp7g28960, Tp7g30830, Tp7g30950, Tp7g31340

Regulon: Tp5g34920 targets
